Organism: Callorhinchus milii. Proteins placed by automatic annotation (unreviewed entries).

Other members. Genes: V9KDY5, V9KHN8, V9KM47, V9KNE5, V9KXM2, V9KYE8, V9L1P3, V9L952, V9LAH4, V9LL46, ENSCMIG00000000704.1 (A0A4W3GSS3), ENSCMIG00000008419.1 (A0A4W3HKV3), uba2 (A0A4W3IZV6), pias1b (A0A4W3J712), nsmce2 (A0A4W3JAJ9), LOC103183532 (A0A4W3K259)

Pathway: protein sumoylation (protein modification) in Callorhinchus milii.
